Pathway: Mismatch repair - Ligilactobacillus acidipiscis
KEGG pathway laca03430
Organism: Ligilactobacillus acidipiscis (Prokaryotes > Bacteria > Bacilli > Ligilactobacillus)
Genes are placed on KEGG's reference pathway by orthology. The organism may not use every step.
Class: Genetic Information Processing > Replication and repair

Genes:
LAC1533_1537: DNA mismatch repair protein MutS [K03555]
LAC1533_1505: Recombination inhibitory protein MutS2 [K07456]
LAC1533_1536: DNA mismatch repair protein MutL [K03572]
LAC1533_1685: ATP-dependent DNA helicase UvrD/PcrA [K03657; EC 5.6.2.4]
LAC1533_1807: DNA helicase [K03657; EC 5.6.2.4]
LAC1533_0720: DNA helicase [K03657; EC 5.6.2.4]
LAC1533_1303: Exodeoxyribonuclease VII large subunit [K03601; EC 3.1.11.6]
LAC1533_1302: Exodeoxyribonuclease VII small subunit [K03602; EC 3.1.11.6]
LAC1533_1002: Single-stranded-DNA-specific exonuclease RecJ [K07462; EC 3.1.-.-]
LAC1533_1120: Single-stranded DNA-binding protein [K03111]
LAC1533_0008: Single-stranded DNA-binding protein [K03111]
LAC1533_0393: DNA polymerase III alpha subunit [K02337; EC 2.7.7.7]
LAC1533_1191: DNA polymerase III alpha subunit [K02337; EC 2.7.7.7]
LAC1533_1054: DNA polymerase III alpha subunit [K03763; EC 2.7.7.7]
LAC1533_0002: DNA polymerase III beta subunit [K02338; EC 2.7.7.7]
LAC1533_0796: DNA polymerase III subunits gamma and tau [K02343; EC 2.7.7.7]
LAC1533_1340: DNA polymerase III delta subunit [K02340; EC 2.7.7.7]
LAC1533_0802: DNA polymerase III delta prime subunit [K02341; EC 2.7.7.7]
LAC1533_0866: Exonuclease [K02342; EC 2.7.7.7]
LAC1533_1684: DNA ligase [K01972; EC 6.5.1.2]
